Polyamine metabolism > polyamine degradation > FAD-dependent polyamine oxidase activities
Helianthus annuus, MapMan bin assignment (PLAZA 5.0)

Identifier: 8.5.2
Parent bin: Polyamine metabolism > polyamine degradation
Child terms with annotated genes: Polyamine metabolism > polyamine degradation > FAD-dependent polyamine oxidase activities > cytosolic polyamine oxidase (PAO1) (1); Polyamine metabolism > polyamine degradation > FAD-dependent polyamine oxidase activities > peroxisomal polyamine oxidase (PAO2/3/4) (3); Polyamine metabolism > polyamine degradation > FAD-dependent polyamine oxidase activities > polyamine oxidase (PAO5) (2)

Polyamine metabolism > polyamine degradation > FAD-dependent polyamine oxidase activities > cytosolic polyamine oxidase (PAO1) (1):
HanXRQChr14g0447881

Polyamine metabolism > polyamine degradation > FAD-dependent polyamine oxidase activities > peroxisomal polyamine oxidase (PAO2/3/4) (3):
- HanXRQChr01g0028681
- HanXRQChr15g0490271
- HanXRQChr17g0540941

Polyamine metabolism > polyamine degradation > FAD-dependent polyamine oxidase activities > polyamine oxidase (PAO5) (2):
- HanXRQChr09g0238121
- HanXRQChr10g0319311
